Organism: Phyllostachys edulis
Source: MapMan bin assignment (PLAZA 5.0)

Genes assigned to this bin (8):
PH02Gene05542, PH02Gene07660, PH02Gene12921, PH02Gene02433, PH02Gene20883, PH02Gene25812, PH02Gene04217, PH02Gene39712

MapMan bin: Solute transport > primary active transport > V-type ATPase complex > peripheral V1 subcomplex > subunit E
Identifier: 24.1.1.2.5
Parent bin: Solute transport > primary active transport > V-type ATPase complex > peripheral V1 subcomplex
